One subsystem of AGORA2 Paeniclostridium sordellii UMC4401, a genome-scale metabolic model of Paeniclostridium sordellii UMC4401, version 2.01: 4 reactions and 3 genes.
Reactions are grouped by the subsystem they have in other AGORA2 strains.

- L-arginine + H2O => Ornithine + Urea in the cytoplasm. Arginase (EC 3.5.3.1), encoded by Paeniclostridium_sordellii_UMC4401__.RAST.CDS.83. Rhea 20572; KEGG R00551; MetaNetX MNXR95945.
- Carbamoyl phosphate + Ornithine <=> L-citrulline + H+ + phosphate in the cytoplasm. ornithine carbamoyltransferase (EC 2.1.3.3), encoded by Paeniclostridium_sordellii_UMC4401__.RAST.CDS.374. MetaNetX MNXR51003.
- L-Glutamate 5-semialdehyde => 1-Pyrroline-5-carboxylate + H2O + H+ in the cytoplasm. L-Glutamate 5-Semialdehyde Dehydratase (Spontaneous), no gene assigned. Rhea 28237; KEGG R03314; MetaNetX MNXR99897.
- S-Adenosylmethioninamine + Putrescine => 5-Methylthioadenosine + H+ + Spermidine in the cytoplasm. Spermidine Synthase (EC 2.5.1.16), encoded by Paeniclostridium_sordellii_UMC4401__.RAST.CDS.383. KEGG R01920; MetaNetX MNXR95860.

Subsystem: Urea cycle